iMB155_noUnqATP_lipdiomics_wPUNP5_noNBtransport (Luthey-Schulten-Lab/Minimal_Cell): Exchange and demand reactions
Organism: synthetic bacterium JCVI-Syn3A
87 reactions.

Boundary reactions, cytosol, leaves the system: Biomass: total.
Boundary reactions, extracellular space, leaves the system: L-Lactate; Pyruvate; D-Glucosamine; D-Mannose; N-Acetyl-D-mannosamine; Acetaldehyde.
Boundary reactions, extracellular space, both ways: Acetate; Adenine; CO2; Tetra-L-arginine; Tetra-L-aspartate; Tetra-L-glutamate; Tetra-glycine; Tetra-L-isoleucine; Tetra-L-alanine; Tetra-L-asparagine; Tetra-L-leucine; Tetra-L-glutamine; Tetra-L-histidine; Tetra-L-lysine; Tetra-L-proline; Tetra-L-phenylalanine; Tetra-L-threonine; Tetra-L-tryptophan; Tetra-L-tyrosine; Tetra-L-valine; Tetra-L-serine; Tetra-L-methionine; Glycine; L-Alanine; L-Arginine; L-Asparagine; L-Aspartate; L-Cysteine; L-Glutamate; L-Glutamine; L-Histidine; L-homocysteine; L-Isoleucine; L-Leucine; L-Lysine; L-Methionine; L-Phenylalanine; L-Proline; L-Serine; L-Threonine; L-Tryptophan; L-Tyrosine; L-Valine; NH3; Cytidine; Deoxycytidine; fatty acid; 5-formyltetrahydrofolate; D-Glucose; Glycerol; phosphatidlycholine; sphingomyelin; Guanine; H+; Nicotinate; Phosphate; O2; riboflavin; Uracil; H2O; Uridine; Deoxyuridine; Thymidine; Adenosine; Deoxyadenosine; Guanosine; Deoxyguanosine; CoA; pyridoxal phosphate; thiamin diphosphate; cholesterol; triacylglycerol; Sodium; Potassium; Magnesium; Calcium; Chloride; spermine; Formate; lipoyllysine.